Amino sugar and nucleotide sugar metabolism in unclassified Tyzzerella (metagenomic species pangenome msp_0767)
Subsystem of Gut microbiome atlas model msp_0767, a genome-scale metabolic model of unclassified Tyzzerella (metagenomic species pangenome msp_0767). It holds 16 reactions.
The model file names no subsystems; reactions are grouped by the subsystem or pathway that their identifiers have in BiGG, VMH, KEGG or MetaCyc, so a group may be only a fragment of its pathway.

1. Hexosaminidase (rxn00016), EC 3.2.1.52
   H2O + Chitobiose => 2 N-Acetyl-D-glucosamine  (cytosol)

2. N-Acetylneuraminate pyruvate-lyase (rxn01322), EC 4.1.3.3
   Neu5Ac <=> Pyruvate + N-Acetyl-D-mannosamine  (cytosol)

3. D-Glucosamine 1-phosphate 1,6-phosphomutase (rxn01485), EC 5.4.2.10, 5.4.2.2
   D-Glucosamine1-phosphate <=> D-Glucosamine phosphate  (cytosol)

4. D-Glucosamine-6-phosphate ketol-isomerase(deaminating) (rxn00552), EC 3.5.99.6
   H2O + D-Glucosamine phosphate <=> NH3 + D-fructose-6-phosphate  (cytosol)

5. CDPglucose 4,6-hydro-lyase (rxn01750), EC 4.2.1.45
   CDP-glucose => H2O + CDP-4-dehydro-6-deoxy-D-glucose  (cytosol)

6. Acetyl-CoA:D-glucosamine-1-phosphate N-acetyltransferase (rxn03638), EC 2.3.1.157, 2.3.1.4
   Acetyl-CoA + D-Glucosamine1-phosphate => CoA + H+ + N-Acetyl-D-glucosamine1-phosphate  (cytosol)

7. UTP:N-acetyl-alpha-D-glucosamine-1-phosphate uridylyltransferase (rxn00293), EC 2.7.7.23
   UTP + N-Acetyl-D-glucosamine1-phosphate <=> PPi + UDP-N-acetylglucosamine  (cytosol)

8. UDP-N-acetyl-D-glucosamine 2-epimerase (rxn00297), EC 5.1.3.14
   UDP-N-acetylglucosamine <=> UDP-N-acetyl-D-mannosamine  (cytosol)

9. rxn01953, EC 3.1.4.-, 5.1.3.14
   H2O + UDP-N-acetyl-D-mannosamine => UDP + N-Acetyl-D-mannosamine  (cytosol)

10. UDP-N-acetyl-D-mannosamine:NAD+ 1-oxidoreductase (rxn02377), EC 1.1.1.-
   H2O + 2 NAD + UDP-N-acetyl-D-mannosamine => 2 NADH + 3 H+ + UDP-N-acetyl-D-mannosaminouronate  (cytosol)

11. UDP-N-acetyl-D-glucosamine:NAD+ 6-oxidoreductase (rxn00298), EC 1.1.1.136
   H2O + 2 NAD + UDP-N-acetylglucosamine => 2 NADH + 3 H+ + UDP-N-acetyl-D-glucosaminouronate  (cytosol)

12. Phosphoenolpyruvate:UDP-N-acetyl-D-glucosamine (rxn00461), EC 2.5.1.7
   UDP-N-acetylglucosamine + Phosphoenolpyruvate <=> Phosphate + H+ + UDP-N-acetylglucosamine enolpyruvate  (cytosol)

13. UDP-N-acetylmuramate:NADP+ oxidoreductase (rxn02284), EC 1.1.1.158
   NADH + H+ + UDP-N-acetylglucosamine enolpyruvate => NAD + UDP-MurNAc  (cytosol)

14. UDP-N-acetylmuramate:NADP+ oxidoreductase (rxn02285), EC 1.1.1.158
   NADPH + H+ + UDP-N-acetylglucosamine enolpyruvate => NADP + UDP-MurNAc  (cytosol)

15. rxn04703, EC 1.1.1.-
   H2O + 2 NAD + UDP-N-acetyl-D-galactosamine => 2 NADH + 3 H+ + UDP-N-acetyl-D-galactosaminuronic acid  (cytosol)

16. rxn07474, EC 2.6.1.-
   2-Oxoglutarate + UDP-L-Ara4N => L-Glutamate + UDP-L-Ara4O  (cytosol)